Gluconeogenesis in Rubrivirga marina

Class: Carbohydrate biosynthesis. Proteins placed by automatic annotation (unreviewed entries).

Member: glucose-6-phosphate isomerase (EC 5.3.1.9). Genes: pgi (BSZ37_03350, A0A271IWE8)
  alpha-D-glucose 6-phosphate = beta-D-fructose 6-phosphate [RHEA:11816]
Member: triose-phosphate isomerase (EC 5.3.1.1). Genes: tpiA (BSZ37_14030, A0A271J3E0)
  D-glyceraldehyde 3-phosphate = dihydroxyacetone phosphate [RHEA:18585]
Member: phosphoenolpyruvate carboxykinase (ATP) (EC 4.1.1.49). Genes: pckA (BSZ37_15290, A0A271J2Y6)
  oxaloacetate + ATP = phosphoenolpyruvate + ADP + CO2 [RHEA:18617]
